Pathway: Tyrosine metabolism - Haemophilus parahaemolyticus
KEGG pathway hpaa00350
Organism: Haemophilus parahaemolyticus (Prokaryotes > Bacteria > other Gammaproteobacteria > Haemophilus)
Projected from a reference pathway through KEGG orthologs, so not all of it need apply to this organism.
Class: Metabolism > Amino acid metabolism

[Reactions]
  L-Tyrosine <=> 3-(4-Hydroxyphenyl)pyruvate. L-Tyrosine + 2-Oxoglutarate <=> 3-(4-Hydroxyphenyl)pyruvate + L-Glutamate (R00734, EC 2.6.1.1, 2.6.1.9). Catalysed by aspartate aminotransferase: E5Q53_00385; histidinol-phosphate aminotransferase: E5Q53_08575, hisC (E5Q53_01300).
  3,4-Dihydroxyphenylethyleneglycol <=> 3,4-Dihydroxymandelaldehyde. 3,4-Dihydroxyphenylethyleneglycol + NAD+ <=> 3,4-Dihydroxymandelaldehyde + NADH + H+ (R04880, EC 1.1.1.1). Catalysed by S-(hydroxymethyl)glutathione dehydrogenase / alcohol dehydrogenase: E5Q53_10180; acetaldehyde dehydrogenase / alcohol dehydrogenase: adhE (E5Q53_07335).
